Galactose metabolism in Escherichia coli 55989

Class: Carbohydrate metabolism. Proteins placed by automatic annotation (unreviewed entries).

Member: UDP-glucose--hexose-1-phosphate uridylyltransferase (EC 2.7.7.12). Genes: galT (EC55989_0737, B7LAF9)
  alpha-D-galactose 1-phosphate + UDP-alpha-D-glucose = alpha-D-glucose 1-phosphate + UDP-alpha-D-galactose [RHEA:13989]
Member: UDP-glucose 4-epimerase (EC 5.1.3.2). Genes: galE (EC55989_0738, B7LAG0)
  UDP-alpha-D-glucose = UDP-alpha-D-galactose [RHEA:22168]
